Nitrate reduction (assimilation) in Mesorhizobium loti

Class: Nitrogen metabolism. Proteins placed by automatic annotation (unreviewed entries).

Other members. Genes: AU467_03845 (A0A117N3I2), C8D77_1011215 (A0A8E2WHH6)
